Gut microbiome atlas model msp_0351: Galactose metabolism
Organism: unclassified Bacteroides (metagenomic species pangenome msp_0351)
19 reactions.
The model file names no subsystems; reactions are grouped by the subsystem or pathway that their identifiers have in BiGG, VMH, KEGG or MetaCyc, so a group may be only a fragment of its pathway.

- UDP-glucose <-> UDP-galactose in the cytosol. UDPglucose 4-epimerase (EC 5.1.3.2), no gene assigned.
- UDP-galactose <-> UDP-D-galacto-1,4-furanose in the cytosol. UDP-D-galactopyranose furanomutase (EC 5.4.99.9), no gene assigned.
- H2O + Galactosylglycerol -> Glycerol + Galactose in the cytosol. Galactosylglycerol galactohydrolase (EC 3.2.1.22), no gene assigned.
- ATP + Galactose -> ADP + D-Galactose 1-phosphate in the cytosol. ATP:D-galactose 1-phosphotransferase (EC 2.7.1.6), no gene assigned.
- NADH + H+ + Galactose <-> NAD + Dulcose in the cytosol. D-Galactose:NAD+ 1-oxidoreductase (EC 1.1.1.21), no gene assigned.
- H+ + Dulcose + Protein N-pros-phosphohistidine -> Galactitol 1-phosphate + Protein histidine in the cytosol. Protein-N(pai)-phosphohistidine:sugar N(pai)-phosphotransferase (EC 2.7.1.69), no gene assigned.
- NADPH + H+ + Galactose <-> NADP + Dulcose in the cytosol. D-Galactose:NADP+ 1-oxidoreductase (EC 1.1.1.21), no gene assigned.
- H2O + Galactinol -> Galactose + L-Inositol in the cytosol. 1-alpha-D-Galactosyl-myo-inositol galactohydrolase (EC 3.2.1.22), no gene assigned.
- H2O + Epimelibiose -> Galactose + D-Mannose in the cytosol. Epimelibiose galactohydrolase (EC 3.2.1.22), no gene assigned.
- H2O + Melibiitol -> Galactose + Sorbitol in the cytosol. Melibiitol galactohydrolase (EC 3.2.1.22), no gene assigned.
- ATP + D-Tagatose 6-phosphate -> ADP + D-Tagatose 1,6-biphosphate in the cytosol. ATP:D-tagatose-6-phosphate 1-phosphotransferase (EC 2.7.1.11, 2.7.1.144, 2.7.1.145, 2.7.1.56), no gene assigned.
- ITP + D-Tagatose 6-phosphate <-> IDP + D-Tagatose 1,6-biphosphate in the cytosol. ITP:D-Tagatose 6-phosphate 1-phosphotransferase (EC 2.7.1.11), no gene assigned.
- CTP + D-Tagatose 6-phosphate -> CDP + D-Tagatose 1,6-biphosphate in the cytosol. CTP:D-Tagatose 6-phosphate 1-phosphotransferase (EC 2.7.1.11), no gene assigned.
- UTP + D-Tagatose 6-phosphate -> UDP + D-Tagatose 1,6-biphosphate in the cytosol. UTP:D-Tagatose 6-phosphate 1-phosphotransferase (EC 2.7.1.11), no gene assigned.
- H2O + Stachyose -> Galactose + Melitose in the cytosol. a-galactosidase (stachyose) (EC 3.2.1.22), no gene assigned.
- H2O + Melitose -> Sucrose + Galactose in the cytosol. Raffinose galactohydrolase (EC 3.2.1.22), no gene assigned.
- H2O + Sucrose -> D-Glucose + D-Fructose in the cytosol. alpha-D-Glucoside glucohydrolase (EC 3.2.1.20, 3.2.1.26, 3.2.1.48), no gene assigned.
- H2O + Manninotriose -> Galactose + Melibiose in the cytosol. rxn03838 (EC 3.2.1.22), no gene assigned.
- H2O + Melibiose -> D-Glucose + Galactose in the cytosol. alpha-D-Glucoside glucohydrolase (EC 3.2.1.20, 3.2.1.22), no gene assigned.